Protein processing in endoplasmic reticulum - Moniliophthora roreri
KEGG pathway mrr04141
Organism: Moniliophthora roreri (Eukaryotes > Fungi > Basidiomycetes > Agaricomycetes)
Derived from the reference map by orthology, which does not show that the pathway is active here.
Class: Genetic Information Processing > Folding, sorting and degradation

Interactions and regulation (reference wiring, genes placed by orthology):
* Moror_10520 [SEC13]/Moror_5257 [SEC31] binds Moror_3200 [SEC23]/Moror_11075 [SEC24]/Moror_7773 [SEC24].
* Moror_6815 [ERO1LB] activates Moror_7392 [PDIA1] group (Moror_7392 [PDIA1], Moror_14359 [PDIA6], Moror_14360 [PDIA6], Moror_9681 [PDIA6], Moror_15315 [TXNDC5]).
* Moror_6742 [BCAP31] binds Moror_6 [SEC61A]/Moror_14247 [SEC61B]/Moror_323 [SEC61G].
* Moror_523 [UBXN1_4]/Moror_10555 [NSFL1C] binds Moror_7827 [VCP].
* Moror_279 [NPLOC4] binds Moror_7827 [VCP] and Moror_7987 [UFD1].

Genes:
* Moror_6: protein transport protein sec61 alpha [K10956]
* Moror_14247: translocon protein [K09481]
* Moror_323: hypothetical protein [K07342]
* Moror_7772: translocation protein sec62 [K12275]
* Moror_15321: translocation protein sec63 [K09540]
* Moror_7337: oligosaccharyltransferase alpha subunit [K12666]
* Moror_3013: ribophorin ii [K12667]
* Moror_1620: defender against cell death 1 [K12668]
* Moror_6583: dolichyl-diphosphooligosaccharide-protein glycotransferase [K12669]
* Moror_14855: dolichyl-diphosphooligosaccharide-protein glycosyltransferase [K12670]
* Moror_12802: oligosaccharyl transferase subunit [K07151; EC 2.4.99.18]
* Moror_2306: mannosyl-oligosaccharide glucosidase [K01228; EC 3.2.1.106]
* Moror_12985: hsp70 family chaperone lhs1 [K09486]
* Moror_9965: hsp70 chaperone [K09490; EC 5.6.1.10]
* Moror_16332: heat shock protein [K09490; EC 5.6.1.10]
* Moror_7425: endoplasmic reticulum protein [K09521]
* Moror_2817: and tpr domain protein [K09523]
* Moror_17113: chaperone protein dnaj [K14002]
* Moror_7326: cation-transporting atpase [K09487]
* Moror_16188: glycoside hydrolase family 31 protein [K05546; EC 3.2.1.207]
* Moror_8874: protein kinase c [K08288]
* Moror_7233: calnexin [K08054]
* Moror_13583: glycoside hydrolase family 47 protein [K01230; EC 3.2.1.113]
* Moror_2360: glycoside hydrolase family 47 protein [K01230; EC 3.2.1.113]
* Moror_2361: glycoside hydrolase family 47 protein [K01230; EC 3.2.1.113]
* Moror_1765: glycoside hydrolase family 47 protein [K23741; EC 3.2.1.209]
* Moror_9085: glycoside hydrolase family 47 protein [K23741; EC 3.2.1.209]
* Moror_11662: glycoside hydrolase family 47 protein [K23741; EC 3.2.1.209]
* Moror_17891: mannose er-golgi intermediate compartment [K10082]
* Moror_17555: membrane glycoprotein spo14 [K14003]
* Moror_10520: vesicle budding-related protein [K14004]
* Moror_5257: structural molecule [K14005]
* Moror_3200: gtpase activating protein sec23a [K14006]
* Moror_11075: sec23 sec24 family protein [K14007]
* Moror_7773: er to golgi transport-related protein [K14007]
* Moror_7711: udp-glucose:glycoprotein glucosyltransferase [K11718; EC 2.4.1.-]
* Moror_17510: er degradation-enhancing alpha-mannosidase-like 1 [K10084]
* Moror_7392: protein disulfide isomerase [K09580; EC 5.3.4.1]
* Moror_14359: disulfide isomerase [K09584; EC 5.3.4.1]
* Moror_14360: protein disulfide isomerase [K09584; EC 5.3.4.1]
* Moror_9681: disulfide isomerase [K09584; EC 5.3.4.1]
* Moror_15315: thioredoxin domain-containing protein 5 [K13984; EC 5.3.4.1]
* Moror_6815: endoplasmic oxidoreductin-1 [K10976; EC 1.8.4.-]
* Moror_6446: misfolded glycoproteins degradation protein [K10088]
* Moror_6742: endoplasmic reticulum protein [K14009]
* Moror_5656: sor protein [K13989]
* Moror_5657: DER1 domain containing protein [K13989]
* Moror_5658: DER1 domain containing protein [K13989]
* Moror_3548: der1-like protein derlin [K13989]
* Moror_3549: endoplasmic reticulum protein [K13989]
* Moror_13649: endoplasmic reticulum protein [K13989]
* Moror_523: dna-binding protein [K24348]
* Moror_10555: p47 protein isoform c [K14012]
* Moror_7827: valosin-containing protein [K13525]
* Moror_279: putative npl4-nuclear protein localization factor and er translocation component [K14015]
* Moror_7987: ubiquitin fusion degradation protein 1 [K14016]
* Moror_8916: heat shock protein sks2 [K03283]
* Moror_8963: heat shock protein hss1 [K03283]
* Moror_5046: dnak-type molecular chaperone bipa [K03283]
* Moror_14733: mitochondrial protein import protein mas5 [K09503]
* Moror_4615: dnaj-like protein subfamily a member 2-like protein [K09503]
* Moror_7037: endoplasmic reticulum protein [K09518]
* Moror_6479: heat shock protein 90 [K04079]
* Moror_9262: adenyl-nucleotide exchange factor [K09562]
* Moror_978: small heat shock protein [K13993]
* Moror_4929: small heat shock protein [K13993]
* Moror_13788: small heat shock protein [K13993]
* Moror_7721: small heat shock protein [K13993]
* Moror_1656: small heat shock protein [K13993]
* Moror_12849: small heat shock protein [K13993]
* Moror_1047: otu-like cysteine [K13719; EC 3.1.2.-]
* Moror_7752: phospholipase a-2-activating protein [K14018]
* Moror_14696: uv excision repair protein rad23 [K10839]
* Moror_8612: ubiquitin domain-containing [K04523]
* Moror_6284: ataxin 3 variant ref [K11863; EC 3.4.22.-]
* Moror_11840: ubiquitin fusion degradation protein [K10597; EC 2.3.2.27]
* Moror_3604: eukaryotic translation initiation factor 2 subunit alpha [K03237]
* Moror_3027: membrane-bound transcription factor site-2 protease-like [K07765; EC 3.4.24.85]
* Moror_10661: protein kinase and ribonuclease [K08852; EC 2.7.11.1, 3.1.26.-]
* Moror_13204: ring finger membrane protein [K10661; EC 2.3.2.27]
* Moror_8893: ubiquitin-conjugating enzyme e2 [K10578; EC 2.3.2.23]
* Moror_2564: ubiquitin-conjugating enzyme e2 6 [K04554; EC 2.3.2.23]
* Moror_761: ubiquitin conjugating enzyme [K10575; EC 2.3.2.23]
* Moror_764: putative qri8-e2 ubiquitin-conjugating enzyme [K04555; EC 2.3.2.23]
* Moror_10417: amfr protein [K14022]
* Moror_11383: synoviolin 1 isoform b [K10601; EC 2.3.2.27]
* Moror_1546: ubiquitin-protein ligase sel1 [K14026]
* Moror_4486: ubiquitin-conjugating enzyme e2 [K06689; EC 2.3.2.23]
* Moror_7592: ring-box protein 1 [K03868; EC 2.3.2.32]
* Moror_856: scf complex subunit skp1 [K03094]
* Moror_5545: sulfur metabolism regulator [K03094]
